Organism: Chloropsis cyanopogon. Proteins placed by automatic annotation (unreviewed entries).

Sub-pathway: L-glutamate 5-semialdehyde from L-ornithine
Step 1 of 1: ornithine aminotransferase (EC 2.6.1.13). Genes: Oat (CHLCYA_R12546, A0A852AZL3)
  a 2-oxocarboxylate + L-ornithine = L-glutamate 5-semialdehyde + an L-alpha-amino acid [RHEA:13877]
  L-ornithine + 2-oxoglutarate = L-glutamate 5-semialdehyde + L-glutamate [RHEA:25160]

Sub-pathway: L-proline from L-glutamate 5-semialdehyde
Step 1 of 1: pyrroline-5-carboxylate reductase (EC 1.5.1.2). Genes: Pycr2 (CHLCYA_R01790, A0A852APL3)
  L-proline + NAD(+) = (S)-1-pyrroline-5-carboxylate + NADH + 2 H(+) [RHEA:14105]
  L-proline + NADP(+) = (S)-1-pyrroline-5-carboxylate + NADPH + 2 H(+) [RHEA:14109]
Step 1 of 1: pyrroline-5-carboxylate reductase (EC 1.5.1.2). Genes: Pycr3 (CHLCYA_R11130, A0A852AXG9)
  L-proline + NADP(+) = (S)-1-pyrroline-5-carboxylate + NADPH + 2 H(+) [RHEA:14109]
  L-proline + NAD(+) = (S)-1-pyrroline-5-carboxylate + NADH + 2 H(+) [RHEA:14105]

Pathway: L-proline biosynthesis (amino-acid biosynthesis) in Chloropsis cyanopogon.
